Fatty acid oxidation in Eubacterium oxidoreducens DSM 3217
Subsystem of AGORA2 Eubacterium oxidoreducens DSM 3217, a genome-scale metabolic model of Eubacterium oxidoreducens DSM 3217, version 2.01. It holds 8 reactions and 4 genes.

- Acetyl-CoA + Butanoyl-CoA ⇌ 3-Oxohexanoyl-CoA + CoA in the cytosol. acetyl-CoA C-acyltransferase (butanoyl-CoA) (r) (EC 2.3.1.16), encoded by BLS20_RS06580 or BLS20_RS06580.
- Acetyl-CoA + Hexanoyl-CoA (n-C6:0CoA) ⇌ 3-Oxooctanoyl-CoA + CoA in the cytosol. acetyl-CoA C-acyltransferase (hexanoyl-CoA) (r) (EC 2.3.1.16), encoded by BLS20_RS06580.
- Acetyl-CoA + Octanoyl-CoA (n-C8:0CoA) ⇌ 3-Oxodecanoyl-CoA + CoA in the cytosol. acetyl-CoA C-acyltransferase (octanoyl-CoA) (r) (EC 2.3.1.16), encoded by BLS20_RS06580.
- Acetyl-CoA + Decanoyl-CoA (n-C10:0CoA) ⇌ 3-Oxododecanoyl-CoA + CoA in the cytosol. acetyl-CoA C-acyltransferase (decanoyl-CoA) (r) (EC 2.3.1.16), encoded by BLS20_RS06580.
- Acetyl-CoA + Dodecanoyl-CoA (n-C12:0CoA) ⇌ 3-Oxotetradecanoyl-CoA + CoA in the cytosol. acetyl-CoA C-acyltransferase (dodecanoyl-CoA) (r) (EC 2.3.1.16), encoded by BLS20_RS06580.
- Acetyl-CoA + Tetradecanoyl-CoA (n-C14:0CoA) ⇌ 3-oxopalmitoyl-CoA(4-) + CoA in the cytosol. acetyl-CoA C-acyltransferase (tetradecanoyl-CoA) (r) (EC 2.3.1.16), encoded by BLS20_RS06580.
- acyl carrier protein + Acetyl-CoA ⇌ Acetyl-ACP + CoA in the cytosol. Acetyl Coenzyme A Acp Transacylase (EC 2.3.1.38), encoded by BLS20_RS06900 and BLS20_RS07085.
- acyl carrier protein + Malonyl-CoA ⇌ CoA + Malonyl-[acyl-carrier protein] in the cytosol. Malonyl Coenzyme A-Acp Transacylase (EC 2.3.1.85), encoded by BLS20_RS07095.

Genes: BLS20_RS06580, BLS20_RS06900, BLS20_RS07085, BLS20_RS07095